L-proline degradation into L-glutamate in Alteripontixanthobacter maritimus

Class: Amino-acid degradation. Proteins placed by automatic annotation (unreviewed entries).

Sub-pathway: L-glutamate from L-proline
Step 2 of 2: L-glutamate gamma-semialdehyde dehydrogenase (EC 1.2.1.88); proline dehydrogenase (EC 1.5.5.2). Genes: putA (HME9302_00135, A0A369Q7Q6)
  L-glutamate 5-semialdehyde + NAD(+) + H2O = L-glutamate + NADH + 2 H(+) [RHEA:30235]
  L-proline + a quinone = (S)-1-pyrroline-5-carboxylate + a quinol + H(+) [RHEA:23784]
